RNA degradation - Spiroplasma litorale
KEGG pathway sll03018
Organism: Spiroplasma litorale (Prokaryotes > Bacteria > Mycoplasmatota > Spiroplasma)
Projected from a reference pathway through KEGG orthologs, so not all of it need apply to this organism.
Class: Genetic Information Processing > Folding, sorting and degradation

The correct processing, quality control and turnover of cellular RNA molecules are critical to many aspects in the expression of genetic information. In eukaryotes, two major pathways of mRNA decay exist and both pathways are initiated by poly(A) shortening of the mRNA. In the 5' to 3' pathway, this is followed by decapping which then permits the 5' to 3' exonucleolytic degradation of transcripts. In the 3' to 5' pathway, the exosome, a large multisubunit complex, plays a key role. The exosome exists in archaeal cells, too. In bacteria, endoribonuclease E, a key enzyme involved in RNA decay and processing, organizes a protein complex called degradosome. RNase E or R interacts with the phosphate-dependent exoribonuclease polynucleotide phosphorylase, DEAD-box helicases, and additional factors in the RNA-degrading complex.

## Genes
* eno (SLITO_v1c09100): enolase [K01689; EC 4.2.1.11]
* rnr (SLITO_v1c00670): ribonuclease R [K12573; EC 3.1.13.1]
* rny (SLITO_v1c08080): ribonuclease Y [K18682; EC 3.1.-.-]
* rnj (SLITO_v1c01740): ribonuclease J [K12574; EC 3.1.-.-]
* rnj (SLITO_v1c08760): ribonuclease J [K12574; EC 3.1.-.-]
* pfkA (SLITO_v1c09050): 6-phosphofructokinase [K00850; EC 2.7.1.11]
* dnaK (SLITO_v1c07720): molecular chaperone DnaK [K04043]
